MapMan bin: Secondary metabolism > terpenoids > carotenoid biosynthesis > xanthophylls > neoxanthin biosynthesis cofactor (NXD1)
Species: Lactuca sativa
Database: MapMan bin assignment (PLAZA 5.0)
Identifier: 9.1.6.2.5
Parent bin: Secondary metabolism > terpenoids > carotenoid biosynthesis > xanthophylls

Genes assigned to this bin (1):
- Lsat_1_v5_gn_4_151180
